Organism: Hufsiella arboris. Proteins placed by automatic annotation (unreviewed entries).

Sub-pathway: D-xylulose 5-phosphate from L-arabinose (bacterial route)
Step 1 of 3: L-arabinose isomerase (EC 5.3.1.4). Genes: araA (GS399_07330, A0A7K1Y8T0)
  beta-L-arabinopyranose = L-ribulose [RHEA:14821]

Pathway: L-arabinose degradation via L-ribulose (carbohydrate degradation) in Hufsiella arboris.
